EMBL GEMs Bizionia paragorgiae DSM 23842: Valine, leucine and isoleucine degradation
Organism: Bizionia paragorgiae DSM 23842
4 reactions and 2 genes.
The model file names no subsystems; reactions are grouped by the subsystem or pathway that their identifiers have in BiGG, VMH, KEGG or MetaCyc, so a group may be only a fragment of its pathway.

1. 3-hydroxyacyl-CoA dehydratase (3-hydroxyisobutyryl-CoA) (mitochondria) (ECOAH12), EC 4.2.1.17
   H2O + 2-Methylprop-2-enoyl-CoA -> (S)-3-Hydroxyisobutyryl-CoA  (cytosol)

2. 2 Methylprop 2 enoyl CoA  2 Methylbut 2 enoyl CoA (ECOAH9ir), EC 4.2.1.17
   H2O + Trans-2-Methylbut-2-enoyl-CoA <-> (S)-3-Hydroxy-2-methylbutyryl-CoA  (cytosol)

3. 3 hydroxyacyl CoA dehydrogenase  2 Methylacetoacetyl CoA (HACD9), EC 1.1.1.35
   NAD+ + (S)-3-Hydroxy-2-methylbutyryl-CoA <-> H+ + NADH + 2-Methyl-3-acetoacetyl-CoA  (cytosol)
   Genes: WP_092133205.1

4. 2-Methylacetyl-CoA thiolase (MACCOAT), EC 2.3.1.9
   CoA + 2-Methyl-3-acetoacetyl-CoA -> Acetyl-CoA + Propanoyl-CoA  (cytosol)
   Genes: WP_092133204.1

Genes: WP_092133205.1, WP_092133204.1